Organism: Mizuhopecten yessoensis. Proteins placed by automatic annotation (unreviewed entries).

Member: non-specific serine/threonine protein kinase (EC 2.7.11.1). Genes: KP79_PYT11282 (A0A210Q9A5)
  L-threonyl-[protein] + ATP = O-phospho-L-threonyl-[protein] + ADP + H(+) [RHEA:46608]
  L-seryl-[protein] + ATP = O-phospho-L-seryl-[protein] + ADP + H(+) [RHEA:17989]
Other members. Genes: TRAF6 (K4HWE8), KP79_PYT26112 (A0A210PEB9), KP79_PYT11376 (A0A210PEV4), KP79_PYT11349 (A0A210PEX8), KP79_PYT12062 (A0A210PFN6), KP79_PYT15941 (A0A210PGL5), KP79_PYT23575 (A0A210PHJ3), KP79_PYT08463 (A0A210PI02), KP79_PYT21330 (A0A210PKY6), KP79_PYT14279 (A0A210PN85), KP79_PYT14305 (A0A210PNA0), KP79_PYT14336 (A0A210PND9), KP79_PYT12167 (A0A210PPS7), KP79_PYT16672 (A0A210PQN6), KP79_PYT22094 (A0A210PU84), KP79_PYT23409 (A0A210PUH2), KP79_PYT19206 (A0A210PW11), KP79_PYT06933 (A0A210PWB2), KP79_PYT17091 (A0A210PX45), KP79_PYT21439 (A0A210PXN2), KP79_PYT11080 (A0A210Q170), KP79_PYT24170 (A0A210Q3Y1), KP79_PYT20483 (A0A210Q6R6), KP79_PYT16723 (A0A210Q834), KP79_PYT10387 (A0A210Q9S7), KP79_PYT05932 (A0A210QA95), KP79_PYT17692 (A0A210QD68), KP79_PYT21218 (A0A210QDF1), KP79_PYT14958 (A0A210QDT5), KP79_PYT10660 (A0A210QES6), KP79_PYT08377 (A0A210QF04), KP79_PYT08163 (A0A210QF98), KP79_PYT18709 (A0A210QI29), KP79_PYT11826 (A0A210QI98), KP79_PYT16850 (A0A210QIZ0), KP79_PYT08737 (A0A210QJB6), KP79_PYT08723 (A0A210QJH4), KP79_PYT23942 (A0A210QKA6), KP79_PYT23478 (A0A210QMW5), KP79_PYT19384 (A0A210QNZ7), KP79_PYT04544 (A0A210QP62), KP79_PYT05659 (A0A210QSZ9), KP79_PYT14746 (A0A210QVC5), KP79_PYT15808 (A0A210QYA0), KP79_PYT10442 (A0A210R025), KP79_PYT21627 (A0A210R0B1), KP79_PYT12509 (A0A210R0H9), KP79_PYT18317 (A0A210R0M1), KP79_PYT21626 (A0A210R0P6), KP79_PYT17948 (A0A210R1Z1), KP79_PYT21726 (A0A210R349), KP79_PYT20167 (A0A210R6Z8)

Pathway: protein ubiquitination (protein modification) in Mizuhopecten yessoensis.
